Organism: Carnobacterium maltaromaticum LMA28. Proteins placed by automatic annotation (unreviewed entries).

Member: acyl phosphate:glycerol-3-phosphate acyltransferase (EC 2.3.1.275). Genes: plsY (BN424_1606, K8E3T1), plsY (BN424_667, K8ENQ1)
  an acyl phosphate + sn-glycerol 3-phosphate = a 1-acyl-sn-glycero-3-phosphate + phosphate [RHEA:34075]
Member: phosphate acyltransferase (EC 2.3.1.274). Genes: plsX (BN424_1471, K8E3L7)
  a fatty acyl-[ACP] + phosphate = an acyl phosphate + holo-[ACP] [RHEA:42292]

Pathway: phospholipid metabolism (lipid metabolism) in Carnobacterium maltaromaticum LMA28.
